Limonene and pinene degradation - Nocardia brasiliensis
KEGG pathway nbr00903
Organism: Nocardia brasiliensis (Prokaryotes > Bacteria > Actinomycetota > Nocardia)
Projected from a reference pathway through KEGG orthologs, so not all of it need apply to this organism.
Class: Metabolism > Metabolism of terpenoids and polyketides

Reactions
Perillyl aldehyde => Perillic acid. Perillyl aldehyde + H2O + NAD+ <=> Perillic acid + NADH + H+ (R06366, EC 1.2.1.3). Catalysed by aldehyde dehydrogenase (NAD+): O3I_020155, O3I_040760.
Limonene-1,2-epoxide => Limonene-1,2-diol. Limonene-1,2-epoxide + H2O <=> Limonene-1,2-diol (R05784, EC 3.3.2.8). Catalysed by limonene-1,2-epoxide hydrolase: O3I_031570, O3I_036280.
(4S)-Limonene-1,2-epoxide => (1R,2R,4S)-Limonene-1,2-diol. (4S)-Limonene-1,2-epoxide + H2O <=> (1R,2R,4S)-Limonene-1,2-diol (R09387, EC 3.3.2.8). Catalysed by limonene-1,2-epoxide hydrolase: O3I_031570, O3I_036280.
